Complex: Predicted complex CD99L2-GRM4-GRM7
Organism: Homo sapiens
Complex Portal accession: CPX-16495

Components:
- GRM7 (Metabotropic glutamate receptor 7, UniProt Q14831)
- GRM4 (Metabotropic glutamate receptor 4, UniProt Q14833)
- CD99L2 (CD99 antigen-like protein 2, UniProt Q8TCZ2)

hu.MAP: huMAP3_02210.1
Evidence: machine learning method evidence used in automatic assertion (ECO:0008004)